A KEGG organism pathway
Organism: Camelus bactrianus (Bactrian camel) (Eukaryotes > Animals > Mammals > Artiodactyla)
Projected from a reference pathway through KEGG orthologs, so not all of it need apply to this organism.

Interactions and regulation (reference wiring, genes placed by orthology):
  Key: -> activation, -| inhibition, => induced expression, =| repressed expression, --- binding, -+- dissociation, ..> indirect effect, -/- lost interaction, ... state change.
  RPTOR --- MTOR
  MTOR --- MLST8
  the complex of RPTOR + MTOR + MLST8 -| the complex of ULK2 + ATG13 + ATG101 (phosphorylation)
  the complex of RPTOR + MTOR + MLST8 -> IGBP1
  IGBP1 -> PPP2CB/PPP2CA
  PPP2CB/PPP2CA -| the complex of ULK2 + ATG13 + ATG101 (dephosphorylation)
  ULK2 -> ATG13
  ATG13 --- ATG101
  PIK3C3 -> 1-Phosphatidyl-D-myo-inositol (phosphorylation)
  ATG10 -> ATG12
  ATG5 --- ATG12
  ATG16L1 --- the complex of ATG12 + ATG5
  the complex of ATG16L1 + ATG12 + ATG5 -> GABARAPL1/GABARAP/GABARAPL2 (indirect effect)
  the complex of ATG16L1 + ATG12 + ATG5 -> ATG3
  ATG3 -> GABARAPL1/GABARAP/GABARAPL2
  ATG4A group (ATG4A, ATG4B, ATG4C, ATG4D) -> GABARAPL1/GABARAP/GABARAPL2
  ATG4A group -| the complex of GABARAPL1/GABARAP/GABARAPL2 + Phosphatidylethanolamine
  ATG7 -> ATG12; GABARAPL1/GABARAP/GABARAPL2

Genes:
  PIK3C3 (105071659): LOW QUALITY PROTEIN: phosphatidylinositol 3-kinase catalytic subunit type 3 [K00914; EC 2.7.1.137]
  PPP2CB (105067621): serine/threonine-protein phosphatase 2A catalytic subunit beta isoform [K04382; EC 3.1.3.16]
  PPP2CA (105082124): serine/threonine-protein phosphatase 2A catalytic subunit alpha isoform [K04382; EC 3.1.3.16]
  MTOR (105070974): serine/threonine-protein kinase mTOR [K07203; EC 2.7.11.1]
  RPTOR (105065574): regulatory-associated protein of mTOR [K07204]
  MLST8 (105064848): target of rapamycin complex subunit LST8 [K08266]
  ULK2 (105083976): serine/threonine-protein kinase ULK2 [K08269; EC 2.7.11.1]
  ATG13 (105076463): autophagy-related protein 13 isoform X1 [K08331]
  PIK3R4 (105073866): phosphoinositide 3-kinase regulatory subunit 4 [K08333; EC 2.7.11.1]
  BECN1 (105080094): beclin-1 isoform X1 [K08334]
  BECN2 (105083568): beclin-2-like [K08334]
  ATG12 (105082045): ubiquitin-like protein ATG12 [K08336]
  ATG7 (105067464): ubiquitin-like modifier-activating enzyme ATG7 [K08337]
  ATG5 (105077089): autophagy protein 5 isoform X1 [K08339]
  GABARAPL1 (105062205): gamma-aminobutyric acid receptor-associated protein-like 1 [K08341]
  GABARAP (105077483): gamma-aminobutyric acid receptor-associated protein [K08341]
  GABARAPL2 (105078709): gamma-aminobutyric acid receptor-associated protein-like 2 [K08341]
  ATG4A (105061972): cysteine protease ATG4A isoform X1 [K08342; EC 3.4.22.-]
  ATG4B (105063524): cysteine protease ATG4B [K08342; EC 3.4.22.-]
  ATG4C (105064709): cysteine protease ATG4C [K08342; EC 3.4.22.-]
  ATG4D (105068435): cysteine protease ATG4D [K08342; EC 3.4.22.-]
  ATG3 (105081558): ubiquitin-like-conjugating enzyme ATG3 isoform X1 [K08343]
  IGBP1 (105083705): immunoglobulin-binding protein 1 [K17606]
  ATG10 (105064326): ubiquitin-like-conjugating enzyme ATG10 [K17888]
  ATG16L1 (105063577): autophagy-related protein 16-1 isoform X1 [K17890]
  ATG2A (105070654): autophagy-related protein 2 homolog A [K17906]
  ATG2B (105079912): autophagy-related protein 2 homolog B [K17906]
  ATG9A (105064036): autophagy-related protein 9A [K17907]
  ATG9B (105067035): autophagy-related protein 9B [K17907]
  WIPI1 (105063930): WD repeat domain phosphoinositide-interacting protein 1 [K17908]
  WIPI2 (105077502): WD repeat domain phosphoinositide-interacting protein 2 [K17908]
  ATG101 (105076252): autophagy-related protein 101 isoform X1 [K19730]

This pathway is Autophagy - other - Camelus bactrianus (Bactrian camel).
KEGG pathway cbai04136
Class: Cellular Processes > Transport and catabolism
